Reactions with no subsystem in Pasteurella bettyae CCUG 2042
Subsystem of EMBL GEMs Pasteurella bettyae CCUG 2042, a genome-scale metabolic model of Pasteurella bettyae CCUG 2042. It holds 9 reactions and 6 genes.

1. NAD(P)H-flavin oxidoreductase (FLDO), EC 1.5.1.39
   Reduced FMN + Nicotinamide adenine dinucleotide phosphate => FMN + H+ + Nicotinamide adenine dinucleotide phosphate - reduced  (cytosol)
   Genes: WP_005760867.1

2. Glutaredoxin reductase (GRXR), EC 1.8.4.2
   Glutaredoxin (oxidized) + 2 Reduced glutathione => Glutaredoxin (reduced) + Oxidized glutathione  (cytosol)
   Genes: WP_005759565.1 or WP_005760217.1 or WP_005760997.1

3. SCYSSL (SCYSSL_1)
   2 Reduced glutathione + S-Sulfo-L-cysteine <=> L-Cysteine + Oxidized glutathione + H+ + Sulfite  (cytosol)

4. O succinylhomoserine lyase  L cysteine (SHSL1_1)
   L-Cysteine + O-Succinyl-L-homoserine => H+ + Succinate + L Cystathionine  (cytosol)
   Genes: WP_005761021.1

5. Cystathionine g lyase (CYSTGL_1)
   H2O + L Cystathionine => 2-Oxobutanoate + L-Cysteine + Ammonium  (cytosol)

6. Biomass reaction (Growth)
   0.000215957 10-Formyltetrahydrofolate + 0.497466 L-Alanine + 0.000215957 S-Adenosyl-L-methionine + 0.286451 L-Arginine + 0.233442 L-Asparagine + 0.233442 L-Aspartate + 52.4155 ATP + 0.00504062 Calcium + 0.00504062 Chloride + 0.000557809 Coenzyme A + 9.68419e-05 Co2+ + 0.129292 CTP + 0.000686609 Cu2+ + 0.0886878 L-Cysteine + 0.0253397 DATP + 0.0261638 DCTP + 0.0261638 DGTP + 0.0253397 DTTP + 0.000215957 Flavin adenine dinucleotide oxidized + 0.00650293 Fe2+ + 0.00756142 Fe3+ + 0.254849 L-Glutamine + 0.254849 L-Glutamate + 0.59329 Glycine + 0.208303 GTP + 47.0666 H2O + 0.0917461 L-Histidine + 0.281354 L-Isoleucine + 0.189029 Potassium + 0.436303 L-Leucine + 0.332324 L-Lysine + 0.148832 L-Methionine + 0.00840103 Magnesium + 0.000215957 5,10-Methylenetetrahydrofolate + 0.000669178 Mn2+ + 9.68419e-05 Menaquinol 8 + 0.00177318 Nicotinamide adenine dinucleotide + 0.000432883 Nicotinamide adenine dinucleotide phosphate + 0.179414 L-Phenylalanine + 0.214074 L-Proline + 0.000215957 Pyridoxal 5'-phosphate + 0.000215957 Riboflavin + 0.208977 L-Serine + 0.004201 Sulfate + 0.000215957 5,6,7,8-Tetrahydrofolate + 0.000215957 Thiamine diphosphate + 0.245675 L-Threonine + 0.0550478 L-Tryptophan + 0.133541 L-Tyrosine + 0.0968419 Undecaprenyl-diphospho-N-acetylmuramoyl-(N-acetylglucosamine)-L-ala-D-glu-meso-2,6-diaminopimeloyl-D-ala-D-ala + 0.139553 UTP + 0.409798 L-Valine + 0.000330231 Zinc => 52.2462 ADP + 52.2462 H+ + 52.242 Phosphate + 0.749462 Diphosphate  (cytosol)

7. Acetohydroxy acid isomeroreductase (KARA1i), EC 1.1.1.86
   (S)-2-Acetolactate + H+ + Nicotinamide adenine dinucleotide phosphate - reduced => (R)-2,3-Dihydroxy-3-methylbutanoate + Nicotinamide adenine dinucleotide phosphate  (cytosol)
   Genes: WP_005761157.1

8. Nicotinate phosphoribosyltransferase (NCTPPRT)
   Nicotinate D-ribonucleotide + Diphosphate <=> H+ + Nicotinate + 5-Phospho-alpha-D-ribose 1-diphosphate  (cytosol)

9. Succinyldiaminopimelate transaminase (SDPTAi), EC 2.6.1.17
   L-Glutamate + N-Succinyl-2-L-amino-6-oxoheptanedioate => 2-Oxoglutarate + N-Succinyl-LL-2,6-diaminoheptanedioate  (cytosol)

Genes: WP_005760867.1, WP_005759565.1, WP_005760217.1, WP_005760997.1, WP_005761157.1, WP_005761021.1